Glutamine biosynthesis in Pontibacillus chungwhensis HN14

Genome GCF_030166655.1 (Bacilli); 5 of 6 orthologous groups present.

- GdhA, Glutamate dehydrogenase (COG0334; EC 1.4.1.2;EC 1.4.1.4): QNI29_RS11675 (WP_231416689.1, 426 aa), QNI29_RS12975 (WP_284526492.1, 376 aa), QNI29_RS14070 (WP_231417133.1, 364 aa), QNI29_RS19915 (WP_231417654.1, 410 aa), QNI29_RS20695 (WP_231419446.1, 433 aa)
- GlnA, Glutamine synthetase (COG0174; EC 6.3.1.2): QNI29_RS10440 (WP_231416424.1, 445 aa), QNI29_RS16560 (WP_231418800.1, 436 aa)
- GltB1, Glutamate synthase domain 1 (COG0067; EC 1.4.1.13): QNI29_RS03115 (WP_231419360.1, 1494 aa)
- GltB2, Glutamate synthase domain 2 (COG0069; EC 1.4.1.13): QNI29_RS03115 (WP_231419360.1, 1494 aa), QNI29_RS19785 (WP_231417679.1, 525 aa)
- GltB3, Glutamate synthase domain 3 (COG0070; EC 1.4.1.13): QNI29_RS03115 (WP_231419360.1, 1494 aa)
Not found in this genome: GltD (COG0493)
